Galactose metabolism - Desulfofustis limnaeus
KEGG pathway dlm00052
Organism: Desulfofustis limnaeus (Prokaryotes > Bacteria > Thermodesulfobacteriota > Desulfofustis)
The steps and any description are KEGG's general ones. This genome's genes are matched to them by orthology.
Class: Metabolism > Carbohydrate metabolism

[Galactose degradation, Leloir pathway, galactose => alpha-D-glucose-1P (module M00632, partly present)]
Step 1: D-Galactose <=> alpha-D-Galactose (R10619, EC 5.1.3.3). Catalysed by aldose 1-epimerase: galM (DPPLL_31590).
Step 2: alpha-D-Galactose => alpha-D-Galactose 1-phosphate. Reaction R01092. No gene is listed for this step.
Step 3: alpha-D-Galactose 1-phosphate + UDP-glucose <=> UDP-alpha-D-galactose + D-Glucose 1-phosphate. UDP-glucose + alpha-D-Galactose 1-phosphate <=> D-Glucose 1-phosphate + UDP-alpha-D-galactose (R00955, EC 2.7.7.12). Catalysed by UDPglucose--hexose-1-phosphate uridylyltransferase: galT (DPPLL_12940).
Step 4: UDP-alpha-D-galactose <=> UDP-glucose. UDP-glucose <=> UDP-alpha-D-galactose (R00291, EC 5.1.3.2). Catalysed by UDP-glucose 4-epimerase: galE (DPPLL_29060), DPPLL_35240.

[Further reactions]
D-Tagatose 6-phosphate <=> D-Tagatose 1,6-bisphosphate. D-Tagatose 6-phosphate + ATP <=> D-Tagatose 1,6-bisphosphate + ADP (R03236, EC 2.7.1.11). Catalysed by ATP-dependent phosphofructokinase / diphosphate-dependent phosphofructokinase: DPPLL_20800, pfk-1 (DPPLL_24470).
alpha-D-Glucose <=> alpha-D-Glucose 6-phosphate. ATP + alpha-D-Glucose <=> ADP + alpha-D-Glucose 6-phosphate (R01786, EC 2.7.1.2). Catalysed by glucokinase: glk (DPPLL_33480).
D-Glucose 1-phosphate <=> UDP-glucose. UTP + D-Glucose 1-phosphate <=> Diphosphate + UDP-glucose (R00289, EC 2.7.7.9). Catalysed by UTP--glucose-1-phosphate uridylyltransferase: DPPLL_14730.
D-Glucose 1-phosphate <=> alpha-D-Glucose 6-phosphate (R00959, EC 5.4.2.2). Catalysed by phosphomannomutase / phosphoglucomutase: xanA (DPPLL_28390).
